A KEGG organism pathway
Organism: Pseudoleptotrichia goodfellowii (Prokaryotes > Bacteria > Fusobacteriota > Pseudoleptotrichia)
Genes are placed on KEGG's reference pathway by orthology. The organism may not use every step.

[Reaction sequence 1]
(1) D-Glucose 1-phosphate => dTDP-glucose. dTTP + D-Glucose 1-phosphate <=> Diphosphate + dTDP-glucose (R02328, EC 2.7.7.24). Catalysed by glucose-1-phosphate thymidylyltransferase: rmlA1 (JCM16774_2270).
(2) dTDP-glucose => dTDP-4-oxo-6-deoxy-D-glucose. dTDP-glucose <=> dTDP-4-oxo-6-deoxy-D-glucose + H2O (R06513, EC 4.2.1.46). Catalysed by dTDP-glucose 4,6-dehydratase: JCM16774_2251.
(3) dTDP-4-oxo-6-deoxy-D-glucose <=> dTDP-4-dehydro-beta-L-rhamnose (R06514, EC 5.1.3.13). Catalysed by dTDP-4-dehydrorhamnose 3,5-epimerase: rfbC (JCM16774_2250).
(4) dTDP-4-dehydro-beta-L-rhamnose => dTDP-L-rhamnose. dTDP-L-rhamnose + NADP+ <=> dTDP-4-dehydro-beta-L-rhamnose + NADPH + H+ (R02777, EC 1.1.1.133). Catalysed by dTDP-4-dehydrorhamnose reductase: JCM16774_2255.

[Further reactions]
D-Glucose 1-phosphate <=> D-Glucose 6-phosphate (R08639, EC 5.4.2.2). Catalysed by phosphoglucomutase: JCM16774_0433, JCM16774_2252.
D-Glucose => D-Glucose 6-phosphate. ATP + D-Glucose <=> ADP + D-Glucose 6-phosphate (R00299, EC 2.7.1.2). Catalysed by glucokinase: JCM16774_0922, JCM16774_1527.

Name of this pathway: Streptomycin biosynthesis - Pseudoleptotrichia goodfellowii
KEGG pathway lgo00521
Class: Metabolism > Biosynthesis of other secondary metabolites

[Modules complete in this genome]
dTDP-L-Rha biosynthesis, Glc-1P => dTDP-L-Rha (M00793)
